DNA replication in Acinetobacter gyllenbergii CIP 110306 = MTCC 11365

Class: Genetic information processing. Proteins placed by automatic annotation (unreviewed entries).

Member: ribonucleoside-diphosphate reductase (EC 1.17.4.1). Genes: F957_02699 (A0A829HFE6)
  a 2'-deoxyribonucleoside 5'-diphosphate + [thioredoxin]-disulfide + H2O = a ribonucleoside 5'-diphosphate + [thioredoxin]-dithiol [RHEA:23252]
Other members. Genes: F957_02700 (A0A829HFF1)
